Signaling by Rho GTPases

Organism: Mus musculus
Source: Reactome R-MMU-194315; GO: small GTPase-mediated signal transduction (GO:0007264)

Inferred computationally, by protein orthology, from the curated human pathway; names of forms and residue numbers follow that pathway's proteins.

PMID: 23875749, 16079795, 10924361, 16762923, 12778124, 16979770, 8769096, 19513348, 23444367, 19737400, 9368021, 31208035, 12110184, 8571126, 17035353, 10445846, 16507994, 16212495, 8756646, 24969695, 12473120, 14595335, 10591629, 11689693, 12635176, 16757309, 9751706, 11145705, 16636067, 21730051, 10470034, 9199170, 15630019, 14521508, 16431929, 23716662, 12732141, 18237546, 10072071, 17244649, 11134534, 8798539, 12514133, 9308960, 1660188, 10940294, 27301673, 12618308, 18066052, 12221077, 12101119, 27628050, 24914801

Part of: Signaling by Rho GTPases, Miro GTPases and RHOBTB3
Child pathways:
- RHO GTPase Effectors
- RHO GTPase cycle

Members (sub-pathways included) (584): Aaas, Abcd3, Abi1, Abi2, Abl1, Abl2, Abr, Acbd5, Actb, Actc1, Actg1, Actn1, Actr2, Actr3, Add3, Ahctf1, Akap12, Akap13, Aldh3a2, Als2, Amigo2, Ankle2, Ankrd26, Anln, Ar, Arap1, Arap2, Arap3, Arfgap3, Arhgap1, Arhgap10, Arhgap11a, Arhgap12, Arhgap15, Arhgap17, Arhgap18, Arhgap19, Arhgap20, Arhgap21, Arhgap22, Arhgap23, Arhgap24, Arhgap25, Arhgap26, Arhgap27, Arhgap28, Arhgap29, Arhgap30, Arhgap31, Arhgap32, Arhgap33, Arhgap35, Arhgap39, Arhgap4, Arhgap40, Arhgap42, Arhgap44, Arhgap45, Arhgap5, Arhgap6, Arhgap8, Arhgap9, Arhgdia, Arhgdib, Arhgdig, Arhgef1, Arhgef10, Arhgef10l, Arhgef11, Arhgef12, Arhgef15, Arhgef16, Arhgef17, Arhgef18, Arhgef19, Arhgef2, Arhgef25, Arhgef26, Arhgef28, Arhgef3, Arhgef39, Arhgef5, Arhgef6, Arhgef7, Arhgef9, Arl13b, Armcx3, Arpc1a, Arpc1b, Arpc2, Arpc3, Arpc4, Arpc5, Atp6ap1, Aurkb, B9d2, Baiap2, Baiap2l1, Baiap2l2, Basp1, Bcap31, Bcr, Bltp3b, Brk1, Btk, Bub1, Bub1b, Bub3, C1qbp, Calm1, Cav1, Cavin1, Ccdc187, Ccdc88a, Ccp110, Cct2, Cct6a, Cct7, Cdc20, Cdc25c, Cdc37, Cdc42, Cdc42bpa, Cdc42bpb, Cdc42ep1, Cdc42ep2, Cdc42ep3, Cdc42ep4, Cdca8, Cdh1, Cenpa, Cenpc1, Cenpe, Cenpf, Cenph, Cenpi, Cenpk, Cenpl, Cenpm, Cenpn, Cenpo, Cenpp, Cenpq, Cenps, Cenpt, Cenpu, Cep97, Cftr, Chn1, Chn2, Cit, Ckap4, Ckap5, Ckb, Clasp1, Clasp2, Clip1, Cltc, Cops2, Cops4, Cpd, Cpne8, Cpsf7, Csk, Ctnna1, Ctnnb1, Cul3, Cyba, Cybb, Cyfip1, Cyfip2, Daam1, Dbt, Ddrgk1, Ddx39b, Ddx4, Def6, Depdc1b, Diaph1, Diaph2, Diaph3, Dlc1, Dlg4, Dlg5, Dnmbp, Dock1, Dock10, Dock11, Dock2, Dock3, Dock4, Dock5, Dock6, Dock7, Dock8, Dock9, Dsg1a, Dsg2, Dsn1, Dsp, Dst, Dvl1, Dvl2, Dvl3, Dync1h1, Dync1i1, Dync1i2, Dync1li1, Dync1li2, Dynll1, Dynll2, Ect2, Elmo2, Emc3, Emd, Epha2, Epsti1, Erbin, Ercc6l, Esyt1, Evl, Faf2, Fam135a, Fam13a, Fam13b, Fam169a, Fam91a1, Farp1, Farp2, Fermt2, Fgd1, Fgd2, Fgd3, Fgd4, Fgd5, Flna, Flot1, Flot2, Fmnl1, Fmnl2, Fmnl3, Fnbp1, Frs2, Frs3, Garre1, Gfod1, Git1, Git2, Gja1, Gmip, Gna13, Golga3, Gopc, Gps1, Grb2, Grb7, Hgs, Hmox2, Hnrnpc, Hsp90aa1, Hsp90ab1, Hspe1, Hspe1-rs1, Incenp, Iqgap1, Iqgap2, Iqgap3, Itgb1, Itgb3bp, Itsn1, Itsn2, Jag1, Jup, Kalrn, Kctd13, Kidins220, Kif14, Kif18a, Kif2a, Kif2b, Kif2c, Kif5a, Kif5b, Klc1, Klc2, Klc3, Klc4, Kntc1, Ktn1, Lamtor1, Lbr, Lck, Letm1, Limk1, Lin7b, Lman1, Lmnb1, Lrrc1, Maco1, Mad1l1, Mad2l1, Map3k11, Mapk1, Mapk11, Mapk14, Mapk3, Mapre1, Mcam, Mcf2, Mcf2l, Men1, Mis12, Mpp7, Mrtfa, Msi2, Mtmr1, Mtr, Mtx1, Muc13, Myh10, Myh11, Myh14, Myh9, Myl12b, Myl6, Myl9, Mylk, Myo6, Myo9a, Myo9b, Ncf1, Ncf2, Ncf4, Nck1, Nck2, Nckap1, Nckap1l, Nckipsd, Ncoa2, Ndc80, Nde1, Ndel1, Ndufa5, Ndufs3, Net1, Nf2, Ngef, Nhs, Nipsnap2, Nisch, Nox1, Nox3, Noxa1, Noxo1, Nsfl1c, Nsl1, Nudc, Nuf2, Nup107, Nup133, Nup160, Nup37, Nup43, Nup85, Nup98, Obscn, Ocrl, Ophn1, Osbpl11, Pafah1b1, Pak1, Pak2, Pak3, Pak4, Pak5, Pak6, Pard6a, Pard6b, Pcdh7, Pde5a, Pdpk1, Peak1, Pfn1, Pfn2, Pgrmc2, Phip, Picalm, Pik3c3, Pik3ca, Pik3r1, Pik3r2, Pik3r3, Pik3r4, Pin1, Pkn1, Pkn2, Pkn3, Pkp4, Pld1, Pld2, Plekhg1, Plekhg2, Plekhg3, Plekhg5, Plekhg6, Plk1, Plxna1, Plxnd1, Pmf1, Ppp1cb, Ppp1cc, Ppp1r12a, Ppp1r12b, Ppp1r14a, Ppp2ca, Ppp2cb, Ppp2r1a, Ppp2r1b, Ppp2r5a, Ppp2r5b, Ppp2r5c, Ppp2r5d, Ppp2r5e, Prag1, Prc1, Prex1, Prex2, Prkca, Prkcb, Prkcd, Prkcz, Ptk2, Ptk2b, Ptpn13, Rab7, Rac1, Rac2, Rac3, Racgap1, Ralbp1, Ralgapa1, Ranbp2, Rangap1, Rapgef1, Rasal2, Rasgrf2, Rbbp6, Rbm39, Rbmx, Rcc2, Rhoa, Rhob, Rhobtb1, Rhobtb2, Rhoc, Rhof, Rhog, Rhoh, Rhoj, Rhoq, Rhou, Rhov, Rhpn1, Rhpn2, Rnd1, Rnd2, Rnd3, Rnf20, Rock1, Rock2, Rps27, Rras2, Rtkn, S100a8, S100a9, Sack1b, Samm50, Scai, Scfd1, Scrib, Sec13, Seh1l, Sema4f, Senp1, Sfn, Sgo1, Sgo2a, Sh3bp1, Sh3rf1, Shmt2, Ska1, Ska2, Slc1a5, Slc4a7, Slitrk3, Slitrk5, Slk, Snap23, Sos1, Sos2, Sowahc, Spata13, Spc24, Spc25, Spdl1, Spen, Sptan1, Sptbn1, Srf, Srgap1, Srgap2, Srgap3, Srrm1, Stam, Stam2, Stard13, Stard8, Stbd1, Steap3, Stip1, Stk10, Stk38, Stmn2, Stom, Stx5a, Swap70, Syde1, Syde2, Tagap, Taok1, Taok3, Tex2, Tfrc, Tiam1, Tiam2, Tjp2, Tmem59, Tmem87a, Tmod3, Tnfaip1, Tor1aip1, Tpm3, Tpm4, Tra2b, Trio, Trip10, Tuba1b, Twf1, Txnl1, Uaca, Ubxn11, Usp9x, Vamp3, Vangl1, Vangl2, Vapb, Vav1, Vav2, Vav3, Vcp, Vim, Vma22, Vrk2, Wasf1, Wasf2, Wasf3, Wdr11, Wdr6, Wipf1, Wipf3, Wwp2, Xpo1, Ykt6, Ywhab, Ywhae, Ywhag, Ywhah, Ywhaq, Ywhaz, Zap70, Zfp512b, Zw10, Zwilch, Zwint